Pathway: Degradation of flavonoids - Actinopolyspora erythraea
KEGG pathway aey00946
Organism: Actinopolyspora erythraea (Prokaryotes > Bacteria > Actinomycetota > Actinopolyspora)
Derived from the reference map by orthology, which does not show that the pathway is active here.
Only part of this genome's gene assignments is listed here.
Class: Metabolism > Biosynthesis of other secondary metabolites

[Reactions]
- Daidzin => Daidzein. Daidzin + H2O <=> Daidzein + beta-D-Glucose (R13051, EC 3.2.1.21). Catalysed by beta-glucosidase: CDG81_08555, CDG81_10515; beta-glucosidase: CDG81_11290, CDG81_12840.
- Genistin => Genistein. Genistin + H2O <=> Genistein + beta-D-Glucose (R13052, EC 3.2.1.21). Catalysed by beta-glucosidase: CDG81_08555, CDG81_10515; beta-glucosidase: CDG81_11290, CDG81_12840.
- Isoquercitrin => Quercetin. Isoquercitrin + H2O <=> Quercetin + beta-D-Glucose (R13065, EC 3.2.1.21). Catalysed by beta-glucosidase: CDG81_08555, CDG81_10515; beta-glucosidase: CDG81_11290, CDG81_12840.
- Naringenin 7-O-beta-D-glucoside => Naringenin. Naringenin 7-O-beta-D-glucoside + H2O <=> Naringenin + beta-D-Glucose (R13081, EC 3.2.1.21). Catalysed by beta-glucosidase: CDG81_08555, CDG81_10515; beta-glucosidase: CDG81_11290, CDG81_12840.
